Glycerol degradation via glycerol kinase pathway in Tepidiforma thermophila

Class: Polyol metabolism. Proteins placed by automatic annotation (unreviewed entries).

Sub-pathway: sn-glycerol 3-phosphate from glycerol
Step 1 of 1: glycerol kinase (EC 2.7.1.30). Genes: glpK (A9A59_2062, A0A2A9HI84)
  glycerol + ATP = sn-glycerol 3-phosphate + ADP + H(+) [RHEA:21644]
